A KEGG organism pathway
Organism: Dolichospermum flos-aquae (Prokaryotes > Bacteria > Cyanobacteriota > Dolichospermum)
Derived from the reference map by orthology, which does not show that the pathway is active here.

Reaction sequence 1 (genes listed for only part of it):
(1) 5-Phospho-alpha-D-ribose 1-diphosphate <=> 1-(5-Phospho-D-ribosyl)-ATP. 1-(5-Phospho-D-ribosyl)-ATP + Diphosphate <=> ATP + 5-Phospho-alpha-D-ribose 1-diphosphate (R01071, EC 2.4.2.17). Catalysed by ATP phosphoribosyltransferase: HGD76_22270; ATP phosphoribosyltransferase regulatory subunit: HGD76_08210.
(2) 1-(5-Phospho-D-ribosyl)-ATP => Phosphoribosyl-AMP. 1-(5-Phospho-D-ribosyl)-ATP + H2O <=> Phosphoribosyl-AMP + Diphosphate (R04035, EC 3.6.1.31). Catalysed by phosphoribosyl-AMP cyclohydrolase / phosphoribosyl-ATP pyrophosphohydrolase: HGD76_03015.
(3) Phosphoribosyl-AMP => 5-(5-Phospho-D-ribosylaminoformimino)-1-(5-phosphoribosyl)-imidazole-4-carboxamide. Phosphoribosyl-AMP + H2O <=> 5-(5-Phospho-D-ribosylaminoformimino)-1-(5-phosphoribosyl)-imidazole-4-carboxamide (R04037, EC 3.5.4.19). Catalysed by phosphoribosyl-AMP cyclohydrolase: hisI (HGD76_10400); phosphoribosyl-AMP cyclohydrolase / phosphoribosyl-ATP pyrophosphohydrolase: HGD76_03015.
(4) 5-(5-Phospho-D-ribosylaminoformimino)-1-(5-phosphoribosyl)-imidazole-4-carboxamide <=> N-(5'-Phospho-D-1'-ribulosylformimino)-5-amino-1-(5''-phospho-D-ribosyl)-4-imidazolecarboxamide (R04640, EC 5.3.1.16). Catalysed by phosphoribosylformimino-5-aminoimidazole carboxamide ribotide isomerase: hisA (HGD76_21665).
(5) N-(5'-Phospho-D-1'-ribulosylformimino)-5-amino-1-(5''-phospho-D-ribosyl)-4-imidazolecarboxamide => D-erythro-1-(Imidazol-4-yl)glycerol 3-phosphate. N-(5'-Phospho-D-1'-ribulosylformimino)-5-amino-1-(5''-phospho-D-ribosyl)-4-imidazolecarboxamide + L-Glutamine <=> D-erythro-1-(Imidazol-4-yl)glycerol 3-phosphate + 1-(5'-Phosphoribosyl)-5-amino-4-imidazolecarboxamide + L-Glutamate (R04558, EC 4.3.2.10). Catalysed by imidazole glycerol-phosphate synthase subunit HisF: hisF (HGD76_20175); imidazole glycerol-phosphate synthase subunit HisH: hisH (HGD76_05535).
(6) D-erythro-1-(Imidazol-4-yl)glycerol 3-phosphate => 3-(Imidazol-4-yl)-2-oxopropyl phosphate. D-erythro-1-(Imidazol-4-yl)glycerol 3-phosphate <=> 3-(Imidazol-4-yl)-2-oxopropyl phosphate + H2O (R03457, EC 4.2.1.19). Catalysed by imidazoleglycerol-phosphate dehydratase: hisB (HGD76_07800).
(7) 3-(Imidazol-4-yl)-2-oxopropyl phosphate <=> L-Histidinol phosphate. L-Histidinol phosphate + 2-Oxoglutarate <=> 3-(Imidazol-4-yl)-2-oxopropyl phosphate + L-Glutamate (R03243, EC 2.6.1.9). Catalysed by histidinol-phosphate aminotransferase: HGD76_00645.
(8) L-Histidinol phosphate => L-Histidinol. Reaction R03013. No gene is listed for this step.
(9) L-Histidinol => L-Histidinal. L-Histidinol + NAD+ <=> L-Histidinal + NADH + H+ (R03012, EC 1.1.1.23). Catalysed by histidinol dehydrogenase: hisD (HGD76_03370).
(10) L-Histidinal => L-Histidine. L-Histidinal + H2O + NAD+ <=> L-Histidine + NADH + H+ (R01163, EC 1.1.1.23). Catalysed by histidinol dehydrogenase: hisD.

Further reactions:
L-Histidine => Hercynine. L-Histidine + 3 S-Adenosyl-L-methionine + H+ <=> Hercynine + 3 S-Adenosyl-L-homocysteine (R01169, EC 2.1.1.44). Catalysed by L-histidine Nalpha-methyltransferase: egtD (HGD76_19445).
Imidazole-4-acetaldehyde => Imidazole-4-acetate. Imidazole-4-acetaldehyde + NAD+ + H2O <=> Imidazole-4-acetate + NADH + H+ (R04065, EC 1.2.1.3). Catalysed by aldehyde dehydrogenase (NAD+): HGD76_22405.
N-Formyl-L-aspartate => L-Aspartate. N-Formyl-L-aspartate + H2O <=> Formate + L-Aspartate (R00526, EC 3.5.1.15). Catalysed by aspartoacylase: HGD76_19840.

The pathway described above: Histidine metabolism - Dolichospermum flos-aquae
KEGG pathway dfs00340
Class: Metabolism > Amino acid metabolism
